Iron-sulfur cluster biosynthesis in Rhodoferax ferrireducens T118

Class: Cofactor biosynthesis. Proteins placed by automatic annotation (unreviewed entries).

Member: cysteine desulfurase (EC 2.8.1.7). Genes: iscS (Rfer_2177, Q21WF2)
  (sulfur carrier)-H + L-cysteine = (sulfur carrier)-SH + L-alanine [RHEA:43892]
